One subsystem of EMBL GEMs Streptomyces lincolnensis NRRL 2936, a genome-scale metabolic model of Streptomyces lincolnensis NRRL 2936: 120 reactions and 125 genes.
The model file names no subsystems; reactions are grouped by the subsystem or pathway that their identifiers have in BiGG, VMH, KEGG or MetaCyc, so a group may be only a fragment of its pathway.

reaction | equation | compartment | EC | gene rule | PMID
4-amino-4-deoxychorismate synthase | Chorismate + L-Glutamine → 4-amino-4-deoxychorismate + L-Glutamate | cytosol | 2.6.1.85 | SLINC_RS09180 and SLINC_RS22790 | -
4-aminobenzoate synthase | 4-amino-4-deoxychorismate → 4-Aminobenzoate + H+ + Pyruvate | cytosol | 4.1.3.38 | mltG | -
Dihydropteroate synthase | 4-Aminobenzoate + 6-hydroxymethyl-dihydropterin pyrophosphate → Dihydropteroate + Diphosphate | cytosol | 2.5.1.15 | folP or folP | -
Dihydrofolate synthase | ATP + Dihydropteroate + L-Glutamate → ADP + 7,8-Dihydrofolate + H+ + Phosphate | cytosol | 6.3.2.17 | folC | -
Dihydrofolate reductase | 7,8-Dihydrofolate + H+ + NADPH ⇌ NADP+ + 5,6,7,8-Tetrahydrofolate | cytosol | 1.5.1.3 | - | -
1-deoxy-D-xylulose 5-phosphate synthase | Glyceraldehyde 3-phosphate + H+ + Pyruvate → CO2 + 1-deoxy-D-xylulose 5-phosphate | cytosol | 2.2.1.7 | dxs | -
1-deoxy-D-xylulose reductoisomerase | 1-deoxy-D-xylulose 5-phosphate + H+ + NADPH → 2-C-methyl-D-erythritol 4-phosphate + NADP+ | cytosol | 1.1.1.267 | dxr | -
2-C-methyl-D-erythritol 4-phosphate cytidylyltransferase | 2-C-methyl-D-erythritol 4-phosphate + CTP + H+ → 4-(cytidine 5'-diphospho)-2-C-methyl-D-erythritol + Diphosphate | cytosol | 2.7.7.60 | SLINC_RS15685 or ispD | -
4-(cytidine 5'-diphospho)-2-C-methyl-D-erythritol kinase | 4-(cytidine 5'-diphospho)-2-C-methyl-D-erythritol + ATP → 2-phospho-4-(cytidine 5'-diphospho)-2-C-methyl-D-erythritol + ADP + H+ | cytosol | 2.7.1.148 | SLINC_RS18755 | -
2-C-methyl-D-erythritol 2,4-cyclodiphosphate synthase | 2-phospho-4-(cytidine 5'-diphospho)-2-C-methyl-D-erythritol → 2-C-methyl-D-erythritol 2,4-cyclodiphosphate + CMP | cytosol | 4.6.1.12 | ispF | -
2C-methyl-D-erythritol 2,4 cyclodiphosphate dehydratase | 2-C-methyl-D-erythritol 2,4-cyclodiphosphate + NADH → 1-hydroxy-2-methyl-2-(E)-butenyl 4-diphosphate + H2O + NAD+ | cytosol | - | SLINC_RS24615 or ispG | -
1-hydroxy-2-methyl-2-(E)-butenyl 4-diphosphate reductase (dmpp) | H+ + 1-hydroxy-2-methyl-2-(E)-butenyl 4-diphosphate + NADH → Dimethylallyl diphosphate + H2O + NAD+ | cytosol | 1.17.1.2 | WP_067427308.1 or rpsA or WP_079164776.1 | -
Dimethylallyltranstransferase | Dimethylallyl diphosphate + Isopentenyl diphosphate → Geranyl diphosphate + Diphosphate | cytosol | 2.5.1.1 | SLINC_RS26505 or WP_067442987.1 | -
Geranyltranstransferase | Geranyl diphosphate + Isopentenyl diphosphate → Farnesyl diphosphate + Diphosphate | cytosol | 2.5.1.10 | SLINC_RS26505 or SLINC_RS28830 or hpnD | -
Heme O synthase | Farnesyl diphosphate + H2O + Protoheme → Heme O + Diphosphate | cytosol | 2.5.1.- | - | -
Octaprenyl pyrophosphate synthase | Farnesyl diphosphate + 5 Isopentenyl diphosphate → All-trans-Octaprenyl diphosphate + 5 Diphosphate | cytosol | 2.5.1.90 | SLINC_RS26505 | -
1,4-dihydroxy-2-naphthoate octaprenyltransferase | 1,4-Dihydroxy-2-naphthoate + H+ + All-trans-Octaprenyl diphosphate → 2-Demethylmenaquinol 8 + CO2 + Diphosphate | cytosol | 2.5.1.74 | mqnP and SLINC_RS26195 | -
S-adenosylmethione:2-demthylmenaquinole methyltransferase (menaquinone 8) | 2-Demethylmenaquinol 8 + S-Adenosyl-L-methionine → S-Adenosyl-L-homocysteine + H+ + Menaquinol 8 | cytosol | 2.1.1.163 | SLINC_RS29050 or SLINC_RS36710 or SLINC_RS06280 or WP_079165081.1 | -
Isopentenyl-diphosphate D-isomerase | Isopentenyl diphosphate ⇌ Dimethylallyl diphosphate | cytosol | 5.3.3.2 | SLINC_RS10175 or idi | -
1-hydroxy-2-methyl-2-(E)-butenyl 4-diphosphate reductase (ipdp) | H+ + 1-hydroxy-2-methyl-2-(E)-butenyl 4-diphosphate + NADH → H2O + Isopentenyl diphosphate + NAD+ | cytosol | 1.17.1.2 | WP_067427308.1 or rpsA or WP_079164776.1 | -
Pyridoxine 5'-phosphate synthase | 1-deoxy-D-xylulose 5-phosphate + NAD+ + O-Phospho-4-hydroxy-L-threonine → CO2 + H+ + 2 H2O + NADH + Pyridoxine 5'-phosphate + Phosphate | cytosol | - | - | -
Pyridoxine 5'-phosphate oxidase | O2 + Pyridoxine 5'-phosphate → Hydrogen peroxide + Pyridoxal 5'-phosphate | cytosol | 1.4.3.5 | SLINC_RS19685 or pdxH | -
D-alanine transaminase | D-Alanine + Pyridoxal 5'-phosphate → Pyridoxamine 5'-phosphate + Pyruvate | cytosol | - | SLINC_RS25505 or SLINC_RS27770 | -
Hypothetical enyme | H2O + Pyridoxamine 5'-phosphate → Phosphate + Pyridoxamine | cytosol | 3.1.3.74 | SLINC_RS17125 | -
Pyridoxamine kinase | ATP + Pyridoxamine → ADP + H+ + Pyridoxamine 5'-phosphate | cytosol | 2.7.1.35 | - | -
Pyridoxamine 5'-phosphate oxidase | H2O + O2 + Pyridoxamine 5'-phosphate → Hydrogen peroxide + Ammonium + Pyridoxal 5'-phosphate | cytosol | 1.4.3.5 | pdxH | -
Alanine transaminase | L-Alanine + Pyridoxal 5'-phosphate → Pyridoxamine 5'-phosphate + Pyruvate | cytosol | - | SLINC_RS25505 or SLINC_RS27770 | -
Thiazole phosphate synthesis | ATP + L-Cysteine + 1-deoxy-D-xylulose 5-phosphate + L-Tyrosine → 4-Methyl-5-(2-phosphoethyl)-thiazole + L-Alanine + AMP + CO2 + H+ + H2O + Diphosphate + 4-Hydroxy-benzyl alcohol | cytosol | - | thiO or SLINC_RS12850 | -
Thiamine-phosphate diphosphorylase | 2-Methyl-4-amino-5-hydroxymethylpyrimidine diphosphate + 4-Methyl-5-(2-phosphoethyl)-thiazole + H+ → Diphosphate + Thiamin monophosphate | cytosol | 2.5.1.3 | thiE or thiD | -
Thiamine-phosphate kinase | ATP + Thiamin monophosphate → ADP + Thiamine diphosphate | cytosol | 2.7.4.16 | SLINC_RS31955 | -
Gamma-glutamylcysteine synthetase | ATP + L-Cysteine + L-Glutamate → ADP + Gamma-L-Glutamyl-L-cysteine + H+ + Phosphate | cytosol | 6.3.2.2 | egtA | -
Glutathione synthetase | ATP + Gamma-L-Glutamyl-L-cysteine + Glycine → ADP + Reduced glutathione + H+ + Phosphate | cytosol | 6.3.2.3 | - | -
Glutathione oxidoreductase | Oxidized glutathione + H+ + NADPH ⇌ 2 Reduced glutathione + NADP+ | cytosol | 1.8.1.7 | SLINC_RS16820 | -
Glutamyl-tRNA synthetase | ATP + L-Glutamate + TRNA (Glu) → AMP + L-Glutamyl-tRNA(Glu) + Diphosphate | cytosol | 6.1.1.24 | - | -
Glutamyl-tRNA reductase | L-Glutamyl-tRNA(Glu) + H+ + NADPH → L-Glutamate 1-semialdehyde + NADP+ + TRNA (Glu) | cytosol | 1.2.1.70 | SLINC_RS25820 | -
Glutamate-1-semialdehyde aminotransferase | L-Glutamate 1-semialdehyde ⇌ 5-Amino-4-oxopentanoate | cytosol | 5.4.3.8 | hemL or SLINC_RS43110 | -
Porphobilinogen synthase | 2 5-Amino-4-oxopentanoate → H+ + 2 H2O + Porphobilinogen | cytosol | 4.2.1.24 | hemB | -
Hydroxymethylbilane synthase | H2O + 4 Porphobilinogen → Hydroxymethylbilane + 4 Ammonium | cytosol | 4.3.1.8 | hemC or hemC | -
Uroporphyrinogen-III synthase | Hydroxymethylbilane → H2O + Uroporphyrinogen III | cytosol | 4.2.1.75 | SLINC_RS25830 | -
Uroporphyrinogen methyltransferase | 2 S-Adenosyl-L-methionine + Uroporphyrinogen III → 2 S-Adenosyl-L-homocysteine + Dihydrosirohydrochlorin + H+ | cytosol | 2.1.1.107 | cobA | -
Sirohydrochlorin dehydrogenase (NAD) | Dihydrosirohydrochlorin + NAD+ → H+ + NADH + Sirohydrochlorin | cytosol | 1.3.1.76 | cobA | -
Sirohydrochlorin ferrochelatase | Fe2+ + Sirohydrochlorin → 3 H+ + Siroheme | cytosol | 4.99.1.4 | cobA | -
SHCHD3 | Dihydrosirohydrochlorin + NAD+ → H+ + NADH + Sirohydrochlorin 2 | cytosol | - | cobA | -
Uroporphyrinogen decarboxylase (uroporphyrinogen III) | 4 H+ + Uroporphyrinogen III → 4 CO2 + Coproporphyrinogen III | cytosol | 4.1.1.37 | hemE | -
Coproporphyrinogen oxidase (O2 required) | Coproporphyrinogen III + 2 H+ + O2 → 2 CO2 + 2 H2O + Protoporphyrinogen IX | cytosol | 1.3.3.3 | hemW | -
Protoporphyrinogen oxidase (aerobic) | 1.5 O2 + Protoporphyrinogen IX → 3 H2O + Protoporphyrin | cytosol | 1.3.3.4 | SLINC_RS04225 or hemG or SLINC_RS41805 | -
Ferrochelatase | Fe2+ + Protoporphyrin → 2 H+ + Protoheme | cytosol | 4.99.1.1 | SLINC_RS33305 | -
Protoporphyrinogen oxidase (anaerobic) | 3 Fumarate + Protoporphyrinogen IX → Protoporphyrin + 3 Succinate | cytosol | 1.3.3.4 | SLINC_RS41805 | -
O-Phospho-4-hydroxy-L-threonine:2-oxoglutarate aminotransferase | L-Glutamate + 2-Oxo-3-hydroxy-4-phosphobutanoate ⇌ 2-Oxoglutarate + O-Phospho-4-hydroxy-L-threonine | cytosol | 2.6.1.52 | serC | -
4-Hydroxy-L-threonine synthase | H2O + O-Phospho-4-hydroxy-L-threonine → 4-Hydroxy-L-threonine + Phosphate | cytosol | 4.2.3.1 | thrC | -
4-Hydroxy-L-threonine kinase | 4-Hydroxy-L-threonine + ATP → ADP + H+ + O-Phospho-4-hydroxy-L-threonine | cytosol | 2.7.1 | - | -
S-adenosylmethione:2-demethylmenaquinone methyltransferase | 2-Demethylmenaquinone 8 + S-Adenosyl-L-methionine → S-Adenosyl-L-homocysteine + H+ + Menaquinone 8 | cytosol | - | SLINC_RS29050 or SLINC_RS40430 | -
L-aspartate oxidase | L-Aspartate + Menaquinone 8 → H+ + Iminoaspartate + Menaquinol 8 | cytosol | - | WP_067426407.1 | -
Quinolinate synthase | Dihydroxyacetone phosphate + Iminoaspartate → 2 H2O + Phosphate + Quinolinate | cytosol | 2.5.1.72 | nadA | -
Nicotinate-nucleotide diphosphorylase (carboxylating) | 2 H+ + 5-Phospho-alpha-D-ribose 1-diphosphate + Quinolinate → CO2 + Nicotinate D-ribonucleotide + Diphosphate | cytosol | 2.4.2.19 | nadC | -
4-amino-2-methyl-5-phosphomethylpyrimidine synthetase | 5-amino-1-(5-phospho-D-ribosyl)imidazole + H2O → 4-Amino-2-methyl-5-phosphomethylpyrimidine + 2 Formate + 4 H+ | cytosol | - | thiC | -
Phosphomethylpyrimidine kinase | 4-Amino-2-methyl-5-phosphomethylpyrimidine + ATP → 2-Methyl-4-amino-5-hydroxymethylpyrimidine diphosphate + ADP | cytosol | 2.7.4.7 | thiD | -
2-Methyl-4-amino-5-hydroxymethylpyrimidine diphosphatase | 2-Methyl-4-amino-5-hydroxymethylpyrimidine diphosphate + H2O → 4-Amino-2-methyl-5-phosphomethylpyrimidine + H+ + Phosphate | cytosol | - | SLINC_RS22295 | -
4-amino-2-methyl-5-phosphomethylpyrimidine synthetase | 5-amino-1-(5-phospho-D-ribosyl)imidazole + H2O + NAD+ → 4-Amino-2-methyl-5-phosphomethylpyrimidine + 2 Formate + 3 H+ + NADH | cytosol | - | thiC | -
Aspartate 1-decarboxylase | L-Aspartate + H+ → Beta-Alanine + CO2 | cytosol | 4.1.1.15 | desA or panD | -
Pantothenate synthase | Beta-Alanine + ATP + (R)-Pantoate → AMP + H+ + (R)-Pantothenate + Diphosphate | cytosol | 6.3.2.1 | cmk or panC | -
Pantothenate kinase | ATP + (R)-Pantothenate → D-4'-Phosphopantothenate + ADP + H+ | cytosol | 2.7.1.33 | SLINC_RS25530 or coaA | -
Phosphopantothenate-cysteine ligase | D-4'-Phosphopantothenate + CTP + L-Cysteine → N-((R)-4-Phosphopantothenoyl)-L-cysteine + CMP + H+ + Diphosphate | cytosol | 6.3.2.5 | SLINC_RS31060 or SLINC_RS40765 | -
Phosphopantothenoylcysteine decarboxylase | N-((R)-4-Phosphopantothenoyl)-L-cysteine + H+ → CO2 + Pantetheine 4'-phosphate | cytosol | 4.1.1.36 | SLINC_RS31060 or SLINC_RS40765 | -
Pantetheine-phosphate adenylyltransferase | ATP + H+ + Pantetheine 4'-phosphate → Dephospho-CoA + Diphosphate | cytosol | 2.7.7.3 | WP_079164835.1 | -
Dephospho-CoA kinase | ATP + Dephospho-CoA → ADP + CoA + H+ | cytosol | 2.7.1.24 | coaE | -
L-aspartate oxidase | L-Aspartate + Ubiquinone-8 → H+ + Iminoaspartate + Ubiquinol-8 | cytosol | - | WP_067426407.1 | -
L-aspartate oxidase | L-Aspartate + Fumarate → H+ + Iminoaspartate + Succinate | cytosol | 1.5.99 | WP_067426407.1 or SLINC_RS25520 | -
L-aspartate oxidase | L-Aspartate + O2 → H+ + Hydrogen peroxide + Iminoaspartate | cytosol | 1.4.3.16 | WP_067426407.1 | -
Biotin synthase | Dethiobiotin + 2 Sulfur ⇌ Biotin + Hydrogen sulfide | cytosol | 2.8.1.6 | bioB | -
Cobinamide adenyltransferase | ATP + Cobinamide + H+ ⇌ Adenosyl cobinamide + Inorganic triphosphate | cytosol | 2.5.1.17 | cobO | -
Cob(I)alamin adenosyltransferase | ATP + Cob(I)alamin + H+ ⇌ Adenosylcobalamin + Inorganic triphosphate | cytosol | 2.5.1.17 | cobO | -
Cobinamide adenyltransferase | ATP + Cobinamide + H2O → Adenosyl cobinamide + Phosphate + Diphosphate | cytosol | - | - | -
Cob(I)alamin adenosyltransferase | ATP + Cob(I)alamin + H2O → Adenosylcobalamin + Phosphate + Diphosphate | cytosol | 2.5.1.17 | - | -
3,4-Dihydroxy-2-butanone-4-phosphate synthase | D-Ribulose 5-phosphate → 3,4-dihydroxy-2-butanone 4-phosphate + Formate + H+ | cytosol | 4.1.99.12 | SLINC_RS08650 or SLINC_RS21320 | -
Riboflavin synthase | 4-(1-D-Ribitylamino)-5-aminouracil + 3,4-dihydroxy-2-butanone 4-phosphate → 6,7-Dimethyl-8-(1-D-ribityl)lumazine + 2 H2O + Phosphate | cytosol | 2.5.1.78 | ribH and SLINC_RS08660 | -
Riboflavin synthase | 2 6,7-Dimethyl-8-(1-D-ribityl)lumazine → 4-(1-D-Ribitylamino)-5-aminouracil + Riboflavin | cytosol | 2.5.1.9 | ribH and SLINC_RS08660 | -
Riboflavin kinase | ATP + Riboflavin → ADP + FMN + H+ | cytosol | 2.7.1.26 | SLINC_RS09920 or SLINC_RS32595 | -
FMN adenylyltransferase | ATP + FMN + H+ → FAD + Diphosphate | cytosol | 2.7.7.2 | SLINC_RS32595 | -
FMN reductase | FMN + H+ + NADH → Reduced FMN + NAD+ | cytosol | 1.5.1.42 | SLINC_RS00480 or ssuE or SLINC_RS25925 or WP_079164950.1 | -
FMN reductase | FMN + H+ + NADPH → Reduced FMN + NADP+ | cytosol | 1.5.1.39 | ssuE or SLINC_RS25925 or WP_079164950.1 | -
Erythrose 4-phosphate dehydrogenase | D-Erythrose 4-phosphate + H2O + NAD+ ⇌ 4-Phospho-D-erythronate + 2 H+ + NADH | cytosol | 1.2.1.72 | gap | -
Erythronate 4-phosphate (4per) dehydrogenase | 4-Phospho-D-erythronate + NAD+ ⇌ H+ + NADH + 2-Oxo-3-hydroxy-4-phosphobutanoate | cytosol | 1.1.1.290 | - | -
FAD reductase | FAD + H+ + NADH → FADH2 + NAD+ | cytosol | 1.5.1.45 | SLINC_RS06185 | -
Glutathione hydralase (periplasmic) | Reduced glutathione + H2O → Cys-Gly + L-Glutamate | periplasm | 3.4.19, 3.4.19.13 | SLINC_RS01345 | -
GTP cyclohydrolase I | GTP + H2O → 2-Amino-4-hydroxy-6-(erythro-1,2,3-trihydroxypropyl)dihydropteridine triphosphate + Formate + H+ | cytosol | 3.5.4.16 | folE | -
Dihydroneopterin triphosphate pyrophosphatase | 2-Amino-4-hydroxy-6-(erythro-1,2,3-trihydroxypropyl)dihydropteridine triphosphate + H2O → Dihydroneopterin monophosphate + H+ + Diphosphate | cytosol | 3.6.1.67 | SLINC_RS01085 or WP_067435187.1 or SLINC_RS23660 or SLINC_RS29195 or recQ or WP_079164691.1 | -
Dihydroneopterin monophosphate dephosphorylase | Dihydroneopterin monophosphate + H2O → Dihydroneopterin + Phosphate | cytosol | 3.6.1.- | bagA or recQ | -
Dihydroneopterin aldolase reversible | Dihydroneopterin ⇌ 6-hydroxymethyl dihydropterin + Glycolaldehyde | cytosol | 4.1.2.25 | folB or WP_079164361.1 | -
6-hydroxymethyl-dihydropterin pyrophosphokinase | 6-hydroxymethyl dihydropterin + ATP → 6-hydroxymethyl-dihydropterin pyrophosphate + AMP + H+ | cytosol | 2.7.6.3 | folK | -
GTP cyclohydrolase II (25drapp) | GTP + 3 H2O → 2,5-Diamino-6-(ribosylamino)-4-(3H)-pyrimidinone 5'-phosphate + Formate + 2 H+ + Diphosphate | cytosol | 3.5.4.25 | SLINC_RS08650 or SLINC_RS21320 | -
Diaminohydroxyphosphoribosylaminopryrimidine deaminase (25drapp) | 2,5-Diamino-6-(ribosylamino)-4-(3H)-pyrimidinone 5'-phosphate + H+ + H2O → 5-Amino-6-(5'-phosphoribosylamino)uracil + Ammonium | cytosol | 3.5.4.26 | - | -
5-amino-6-(5-phosphoribosylamino)uracil reductase | 5-Amino-6-(5'-phosphoribosylamino)uracil + H+ + NADPH → 5-Amino-6-(5'-phosphoribitylamino)uracil + NADP+ | cytosol | 1.1.1.193 | WP_079165206.1 | -
Pyrimidine phosphatase | 5-Amino-6-(5'-phosphoribitylamino)uracil + H2O → 4-(1-D-Ribitylamino)-5-aminouracil + Phosphate | cytosol | 3.1.3.- | - | -
GTP diphosphokinase | ATP + GTP → AMP + Guanosine 3'-diphosphate 5'-triphosphate + H+ | cytosol | 2.7.6.5 | relA | -
Guanosine 3'-diphosphate 5'-triphosphate 3'-diphosphatase | Guanosine 3'-diphosphate 5'-triphosphate + H2O → GTP + Diphosphate | cytosol | 3.1.7.2 | SLINC_RS18490 | -
Guanosine-5'-triphosphate,3'-diphosphate diphosphatase | Guanosine 3'-diphosphate 5'-triphosphate + H2O → H+ + Phosphate + Guanosine 3',5'-bis(diphosphate) | cytosol | 3.6.1.40 | SLINC_RS33560 | -
Guanosine-3',5'-bis(diphosphate) 3'-diphosphatase | H2O + Guanosine 3',5'-bis(diphosphate) → GDP + Diphosphate | cytosol | 3.1.7.2 | SLINC_RS18490 | -
Hydroxymethylpyrimidine kinase (ATP) | 4-Amino-5-hydroxymethyl-2-methylpyrimidine + ATP → 4-Amino-2-methyl-5-phosphomethylpyrimidine + ADP + H+ | cytosol | 2.7.1.49 | thiD | -
Isochorismate synthase | Chorismate ⇌ Isochorismate | cytosol | 5.4.4.2 | - | -
Isochorismatase | H2O + Isochorismate → 2,3-Dihydro-2,3-dihydroxybenzoate + Pyruvate | cytosol | 3.3.2.1 | SLINC_RS36965 | -
2,3-dihydro-2,3-dihydroxybenzoate dehydrogenase | 2,3-Dihydro-2,3-dihydroxybenzoate + NAD+ ⇌ 2,3-Dihydroxybenzoate + H+ + NADH | cytosol | 1.3.1.28 | SLINC_RS22330 or WP_079165179.1 | -
2,3-dihydroxybenzoate adenylate synthase | 2,3-Dihydroxybenzoate + ATP + H+ → (2,3-Dihydroxybenzoyl)adenylate + Diphosphate | cytosol | 2.7.7.58 | WP_079164440.1 | -
Enterochelin synthase | 3 (2,3-Dihydroxybenzoyl)adenylate + 3 L-seryl-AMP → 6 AMP + Enterochelin + 9 H+ | cytosol | - | SLINC_RS16950 | -
3-methyl-2-oxobutanoate hydroxymethyltransferase | 3-Methyl-2-oxobutanoate + H2O + 5,10-Methylenetetrahydrofolate → 2-Dehydropantoate + 5,6,7,8-Tetrahydrofolate | cytosol | 2.1.2.11 | panB | -
2-dehydropantoate 2-reductase | 2-Dehydropantoate + H+ + NADPH → NADP+ + (R)-Pantoate | cytosol | 1.1.1.169 | ilvC or SLINC_RS37000 | -
NAD diphosphatase | H2O + NAD+ → AMP + 2 H+ + NMN | cytosol | 3.6.1.9 | nudC or ligA | -
NMN nucleosidase | H2O + NMN → H+ + Nicotinamide + Alpha-D-Ribose 5-phosphate | cytosol | 3.2.2.14 | - | -
Nicotinamidase | H2O + Nicotinamide → Nicotinate + Ammonium | cytosol | 3.5.1.19 | SLINC_RS14885 or SLINC_RS17435 or SLINC_RS18865 | -
NAD kinase | ATP + NAD+ → ADP + H+ + NADP+ | cytosol | 2.7.1.23 | SLINC_RS10795 | -
NAD synthase (nh3) | ATP + Deamino-NAD+ + Ammonium → AMP + H+ + NAD+ + Diphosphate | cytosol | 6.3.1.5 | SLINC_RS13530 | -
Ribosylnicotinamide kinase | ATP + N Ribosylnicotinamide C11H15N2O5 → ADP + H+ + NMN | cytosol | 2.7.1.22 | SLINC_RS33575 | -
(L-seryl)adenylate synthase | ATP + H+ + L-Serine ⇌ Diphosphate + L-seryl-AMP | cytosol | - | SLINC_RS31375 or SLINC_RS04010 | -
O-succinylbenzoate-CoA synthase | 2-Succinyl-6-hydroxy-2,4-cyclohexadiene-1-carboxylate → H2O + O-Succinylbenzoate | cytosol | 4.2.1.113 | - | -
O-succinylbenzoate-CoA ligase | ATP + CoA + O-Succinylbenzoate → AMP + Diphosphate + O-Succinylbenzoyl-CoA | cytosol | 6.2.1.26 | SLINC_RS37480 | -
5'-deoxyadenosine nuclosidase | 5'-Deoxyadenosine + H2O → 5'-deoxyribose + Adenine | cytosol | - | - | -
Biotin synthase | [2Fe-2S] iron-sulfur cluster + S-Adenosyl-L-methionine + Dethiobiotin → [2Fe-1S] desulfurated iron-sulfur cluster + Biotin + 5'-Deoxyadenosine + H+ + L-Methionine | cytosol | - | - | -
ISC [2Fe-2S] regeneration | [2Fe-1S] desulfurated iron-sulfur cluster + IscS with bound sulfur + IscU scaffold protein → 4 H+ + IscS sulfur acceptor protein + IscU with bound [2Fe-2S] cluster | cytosol | - | sufU and SLINC_RS13085 | -
ISC Cysteine desulfuration | L-Cysteine + IscS sulfur acceptor protein → L-Alanine + IscS with bound sulfur | cytosol | - | SLINC_RS13085 or SLINC_RS31495 | -
ISC [2Fe-2S] Transfer | 4 H+ + IscU with bound [2Fe-2S] cluster → [2Fe-2S] iron-sulfur cluster + IscU scaffold protein | cytosol | - | SLINC_RS13105 and sufU | -

Genes: SLINC_RS22295, thrC, mltG, SLINC_RS09180, SLINC_RS22790, SLINC_RS25505, SLINC_RS27770, SLINC_RS29050, SLINC_RS36710, SLINC_RS06280, WP_079165081.1, SLINC_RS40430, thiC, WP_079165206.1, desA, panD, WP_067426407.1, SLINC_RS25520, bioB, cobO, SLINC_RS18755, hemW, SLINC_RS08650, SLINC_RS21320, SLINC_RS22330, WP_079165179.1, WP_079164440.1, folC, mqnP, SLINC_RS26195, folB, WP_079164361.1, folP, SLINC_RS26505, WP_067442987.1, WP_067427308.1, rpsA, WP_079164776.1, bagA, recQ, SLINC_RS01085, WP_067435187.1, SLINC_RS23660, SLINC_RS29195, WP_079164691.1, coaE, ilvC, SLINC_RS37000, dxr, dxs, gap, SLINC_RS16950, SLINC_RS06185, SLINC_RS33305, SLINC_RS32595, SLINC_RS00480, ssuE, SLINC_RS25925, WP_079164950.1, hemL, SLINC_RS43110, SLINC_RS18490, egtA, SLINC_RS25820, SLINC_RS28830, hpnD, SLINC_RS16820, SLINC_RS01345, folE, SLINC_RS33560, relA, hemC, thiD, folK, SLINC_RS17125, sufU, SLINC_RS13085, SLINC_RS13105, SLINC_RS36965, SLINC_RS31495, SLINC_RS10175, idi, SLINC_RS24615, ispG, ispF, SLINC_RS15685, ispD, panB, nudC, ligA, SLINC_RS10795, SLINC_RS13530, SLINC_RS14885, SLINC_RS17435, SLINC_RS18865, nadC, serC, cmk, panC, SLINC_RS19685, pdxH, SLINC_RS25530, coaA, hemB, SLINC_RS31060, SLINC_RS40765, SLINC_RS04225, hemG, SLINC_RS41805, WP_079164835.1, nadA, SLINC_RS09920, ribH, SLINC_RS08660, SLINC_RS33575, SLINC_RS31375, SLINC_RS04010, cobA, SLINC_RS37480, thiO, SLINC_RS12850, SLINC_RS31955, thiE, SLINC_RS25830, hemE

Subsystem: Cofactor and Prosthetic Group Biosynthesis